EMBL GEMs Frankia elaeagni BMG5 12: Cell Envelope Biosynthesis
Organism: Frankia elaeagni BMG5 12
107 reactions and 63 genes.
The model file names no subsystems; reactions are grouped by the subsystem or pathway that their identifiers have in BiGG, VMH, KEGG or MetaCyc, so a group may be only a fragment of its pathway.

- Acetoacetyl-ACP + H+ + NADPH <=> (3R)-3-Hydroxyacyl-[acyl-carrier protein] + NADP+ in the cytosol. 3-oxoacyl-[acyl-carrier-protein] reductase (n-C4:0) (EC 1.1.1.100), encoded by WP_018636982.1 or WP_018637119.1 or WP_018640012.1 or WP_018640299.1 or WP_084692196.1.
- (3R)-3-Hydroxyacyl-[acyl-carrier protein] => But-2-enoyl-[acyl-carrier protein] + H2O in the cytosol. 3-hydroxyacyl-[acyl-carrier-protein] dehydratase (n-C4:0) (EC 4.2.1.58), encoded by WP_018636947.1.
- But-2-enoyl-[acyl-carrier protein] + H+ + NADH => Butyryl-ACP (n-C4:0ACP) + NAD+ in the cytosol. Enoyl-[acyl-carrier-protein] reductase (NADH) (n-C4:0) (EC 2.3.1.-), no gene assigned.
- Butyryl-ACP (n-C4:0ACP) + H+ + Malonyl-[acyl-carrier protein] => 3-Oxohexanoyl-[acyl-carrier protein] + Acyl carrier protein + CO2 in the cytosol. 3-oxoacyl-[acyl-carrier-protein] synthase (n-C6:0) (EC 2.3.1.86), encoded by WP_018635199.1 or WP_018638250.1 or WP_018639465.1 or WP_084692218.1.
- 3-Oxohexanoyl-[acyl-carrier protein] + H+ + NADPH <=> (R)-3-Hydroxyhexanoyl-[acyl-carrier protein] + NADP+ in the cytosol. 3-oxoacyl-[acyl-carrier-protein] reductase (n-C6:0) (EC 2.3.1.86), encoded by WP_018636982.1 or WP_018637119.1 or WP_018640012.1 or WP_018640299.1 or WP_084692196.1.
- (R)-3-Hydroxyhexanoyl-[acyl-carrier protein] => H2O + Trans-Hex-2-enoyl-[acyl-carrier protein] in the cytosol. 3-hydroxyacyl-[acyl-carrier-protein] dehydratase (n-C6:0) (EC 4.2.1.59), encoded by WP_018636947.1.
- H+ + NADH + Trans-Hex-2-enoyl-[acyl-carrier protein] => Hexanoyl-ACP (n-C6:0ACP) + NAD+ in the cytosol. Enoyl-[acyl-carrier-protein] reductase (NADH) (n-C6:0) (EC 2.3.1.-), no gene assigned.
- H+ + Hexanoyl-ACP (n-C6:0ACP) + Malonyl-[acyl-carrier protein] => 3-Oxooctanoyl-[acyl-carrier protein] + Acyl carrier protein + CO2 in the cytosol. 3-oxoacyl-[acyl-carrier-protein] synthase (n-C8:0) (EC 2.3.1.86), encoded by WP_018635199.1 or WP_018638250.1 or WP_018639465.1 or WP_084692218.1.
- 3-Oxooctanoyl-[acyl-carrier protein] + H+ + NADPH <=> (R)-3-Hydroxyoctanoyl-[acyl-carrier protein] + NADP+ in the cytosol. 3-oxoacyl-[acyl-carrier-protein] reductase (n-C8:0) (EC 2.3.1.86), encoded by WP_018636982.1 or WP_018637119.1 or WP_018640012.1 or WP_018640299.1 or WP_084692196.1.
- (R)-3-Hydroxyoctanoyl-[acyl-carrier protein] => H2O + Trans-Oct-2-enoyl-[acyl-carrier protein] in the cytosol. 3-hydroxyacyl-[acyl-carrier-protein] dehydratase (n-C8:0) (EC 4.2.1.59), encoded by WP_018636947.1.
- H+ + NADPH + Trans-Oct-2-enoyl-[acyl-carrier protein] => NADP+ + Octanoyl-ACP (n-C8:0ACP) in the cytosol. Enoyl-[acyl-carrier-protein] reductase (NADPH) (n-C8:0) (EC 2.3.1.86), no gene assigned.
- H+ + Malonyl-[acyl-carrier protein] + Octanoyl-ACP (n-C8:0ACP) => 3-Oxodecanoyl-[acyl-carrier protein] + Acyl carrier protein + CO2 in the cytosol. 3-oxoacyl-[acyl-carrier-protein] synthase (n-C10:0) (EC 2.3.1.86), encoded by WP_018635199.1 or WP_018638250.1 or WP_018639465.1 or WP_084692218.1.
- 3-Oxodecanoyl-[acyl-carrier protein] + H+ + NADPH <=> (R)-3-Hydroxydecanoyl-[acyl-carrier protein] + NADP+ in the cytosol. 3-oxoacyl-[acyl-carrier-protein] reductase (n-C10:0) (EC 2.3.1.86), encoded by WP_018636982.1 or WP_018637119.1 or WP_018640012.1 or WP_018640299.1 or WP_084692196.1.
- (R)-3-Hydroxydecanoyl-[acyl-carrier protein] => H2O + Trans-Dec-2-enoyl-[acyl-carrier protein] in the cytosol. 3-hydroxyacyl-[acyl-carrier-protein] dehydratase (n-C10:0) (EC 4.2.1.59), encoded by WP_018636947.1.
- Trans-Dec-2-enoyl-[acyl-carrier protein] <=> Cis-dec-3-enoyl-[acyl-carrier protein] (n-C10:1) in the cytosol. Trans-2-decenoyl-ACP isomerase, encoded by WP_018636947.1.
- Cis-dec-3-enoyl-[acyl-carrier protein] (n-C10:1) + H+ + Malonyl-[acyl-carrier protein] => 3-oxo-cis-dodec-5-enoyl-[acyl-carrier protein] + Acyl carrier protein + CO2 in the cytosol. 3-oxoacyl-[acyl-carrier-protein] synthase (n-C12:1) (EC 2.3.1.41), encoded by WP_018635199.1 or WP_084692218.1.
- 3-oxo-cis-dodec-5-enoyl-[acyl-carrier protein] + H+ + NADPH => (R)-3-hydroxy-cis-dodec-5-enoyl-[acyl-carrier protein] + NADP+ in the cytosol. 3-oxoacyl-[acyl-carrier-protein] reductase (n-C12:1) (EC 1.1.1.100), encoded by WP_018636982.1 or WP_018637119.1 or WP_018640012.1 or WP_018640299.1 or WP_084692196.1.
- (R)-3-hydroxy-cis-dodec-5-enoyl-[acyl-carrier protein] => H2O + Trans-3-cis-5-dodecenoyl-[acyl-carrier protein] in the cytosol. 3-hydroxyacyl-[acyl-carrier-protein] dehydratase (n-C12:1) (EC 4.2.1.61), encoded by WP_018636947.1.
- H+ + NADPH + Trans-3-cis-5-dodecenoyl-[acyl-carrier protein] => Cis-dodec-5-enoyl-[acyl-carrier protein] (n-C12:1) + NADP+ in the cytosol. Enoyl-[acyl-carrier-protein] reductase (NADPH) (n-C12:1) (EC 1.3.1.10), no gene assigned.
- Cis-dodec-5-enoyl-[acyl-carrier protein] (n-C12:1) + H+ + Malonyl-[acyl-carrier protein] => 3-oxo-cis-myristol-7-eoyl-[acyl-carrier protein] + Acyl carrier protein + CO2 in the cytosol. 3-oxoacyl-[acyl-carrier-protein] synthase (n-C14:1) (EC 2.3.1.41), encoded by WP_018635199.1 or WP_084692218.1.
- 3-oxo-cis-myristol-7-eoyl-[acyl-carrier protein] + H+ + NADPH => (R)-3-hydroxy-cis-myristol-7-eoyl-[acyl-carrier protein] + NADP+ in the cytosol. 3-oxoacyl-[acyl-carrier-protein] reductase (n-C14:1) (EC 1.1.1.100), encoded by WP_018636982.1 or WP_018637119.1 or WP_018640012.1 or WP_018640299.1 or WP_084692196.1.
- (R)-3-hydroxy-cis-myristol-7-eoyl-[acyl-carrier protein] => H2O + Trans-3-cis-7-myristoleoyl-[acyl-carrier protein] in the cytosol. 3-hydroxyacyl-[acyl-carrier-protein] dehydratase (n-C14:1) (EC 4.2.1.61), encoded by WP_018636947.1.
- H+ + NADH + Trans-3-cis-7-myristoleoyl-[acyl-carrier protein] => NAD+ + Cis-tetradec-7-enoyl-[acyl-carrier protein] (n-C14:1) in the cytosol. Enoyl-[acyl-carrier-protein] reductase (NADH) (n-C14:1) (EC 1.3.1.9), no gene assigned.
- H+ + Malonyl-[acyl-carrier protein] + Cis-tetradec-7-enoyl-[acyl-carrier protein] (n-C14:1) => 3-oxo-cis-palm-9-eoyl-[acyl-carrier protein] + Acyl carrier protein + CO2 in the cytosol. 3-oxoacyl-[acyl-carrier-protein] synthase (n-C16:1) (EC 2.3.1.41), encoded by WP_018635199.1 or WP_084692218.1.
- 3-oxo-cis-palm-9-eoyl-[acyl-carrier protein] + H+ + NADPH => (R)-3-hydroxy-cis-palm-9-eoyl-[acyl-carrier protein] + NADP+ in the cytosol. 3-oxoacyl-[acyl-carrier-protein] reductase (n-C16:1) (EC 1.1.1.100), encoded by WP_018636982.1 or WP_018637119.1 or WP_018640012.1 or WP_018640299.1 or WP_084692196.1.
- (R)-3-hydroxy-cis-palm-9-eoyl-[acyl-carrier protein] => H2O + Trans-3-cis-9-palmitoleoyl-[acyl-carrier protein] in the cytosol. 3-hydroxyacyl-[acyl-carrier-protein] dehydratase (n-C16:1) (EC 4.2.1.61), encoded by WP_018636947.1.
- H+ + NADPH + Trans-3-cis-9-palmitoleoyl-[acyl-carrier protein] => Cis-hexadec-9-enoyl-[acyl-carrier protein] (n-C16:1) + NADP+ in the cytosol. Enoyl-[acyl-carrier-protein] reductase (NADPH) (n-C16:1) (EC 1.3.1.10), no gene assigned.
- H+ + Cis-hexadec-9-enoyl-[acyl-carrier protein] (n-C16:1) + Malonyl-[acyl-carrier protein] => 3-oxo-cis-vacc-11-enoyl-[acyl-carrier protein] + Acyl carrier protein + CO2 in the cytosol. 3-oxoacyl-[acyl-carrier-protein] synthase (n-C18:1) (EC 2.3.1.179), encoded by WP_018635199.1 or WP_018638250.1 or WP_018639465.1 or WP_084692218.1.
- 3-oxo-cis-vacc-11-enoyl-[acyl-carrier protein] + H+ + NADPH => (R)-3-hydroxy-cis-vacc-11-enoyl-[acyl-carrier protein] + NADP+ in the cytosol. 3-oxoacyl-[acyl-carrier-protein] reductase (n-C18:1) (EC 1.1.1.100), encoded by WP_018636982.1 or WP_018637119.1 or WP_018640012.1 or WP_018640299.1 or WP_084692196.1.
- (R)-3-hydroxy-cis-vacc-11-enoyl-[acyl-carrier protein] => H2O + Trans-3-cis-11-vacceoyl-[acyl-carrier protein] in the cytosol. 3-hydroxyacyl-[acyl-carrier-protein] dehydratase (n-C18:1) (EC 4.2.1.61), encoded by WP_018636947.1.
- H+ + NADPH + Trans-3-cis-11-vacceoyl-[acyl-carrier protein] => NADP+ + Cis-octadec-11-enoyl-[acyl-carrier protein] (n-C18:1) in the cytosol. Enoyl-[acyl-carrier-protein] reductase (NADPH) (n-C18:1) (EC 1.3.1.10), no gene assigned.
- Acyl carrier protein + ATP + Tetradecanoate (n-C14:0) => AMP + Myristoyl-ACP (n-C14:0ACP) + Diphosphate in the cytosol. Acyl-[acyl-carrier-protein] synthetase (n-C14:0) (EC 6.2.1.20), encoded by WP_018640084.1 or WP_018640183.1.
- H+ + Malonyl-[acyl-carrier protein] + Myristoyl-ACP (n-C14:0ACP) => 3-Oxohexadecanoyl-[acyl-carrier protein] + Acyl carrier protein + CO2 in the cytosol. 3-oxoacyl-[acyl-carrier-protein] synthase (n-C16:0) (EC 2.3.1.86), encoded by WP_018635199.1 or WP_018638250.1 or WP_018639465.1 or WP_084692218.1.
- 3-Oxohexadecanoyl-[acyl-carrier protein] + H+ + NADPH <=> R-3-hydroxypalmitoyl-[acyl-carrier protein] + NADP+ in the cytosol. 3-oxoacyl-[acyl-carrier-protein] reductase (n-C16:0) (EC 2.3.1.86), encoded by WP_018636982.1 or WP_018637119.1 or WP_018640012.1 or WP_018640299.1 or WP_084692196.1.
- R-3-hydroxypalmitoyl-[acyl-carrier protein] => H2O + Trans-Hexadec-2-enoyl-[acyl-carrier protein] in the cytosol. 3-hydroxyacyl-[acyl-carrier-protein] dehydratase (n-C16:0) (EC 4.2.1.59), encoded by WP_018636947.1.
- H+ + NADH + Trans-Hexadec-2-enoyl-[acyl-carrier protein] => NAD+ + Palmitoyl-ACP (n-C16:0ACP) in the cytosol. Enoyl-[acyl-carrier-protein] reductase (NADH) (n-C16:0) (EC 1.3.1.9), no gene assigned.
- H+ + Malonyl-[acyl-carrier protein] + Palmitoyl-ACP (n-C16:0ACP) => 3-Oxooctadecanoyl-[acyl-carrier protein] + Acyl carrier protein + CO2 in the cytosol. 3-oxoacyl-[acyl-carrier-protein] synthase (n-C18:0) (EC 2.3.1.41), encoded by WP_018635199.1 or WP_018638250.1 or WP_018639465.1 or WP_084692218.1.
- 3-Oxooctadecanoyl-[acyl-carrier protein] + H+ + NADPH <=> (R)-3-Hydroxyoctadecanoyl-[acyl-carrier protein] + NADP+ in the cytosol. 3-oxoacyl-[acyl-carrier-protein] reductase (n-C18:0) (EC 1.1.1.100), encoded by WP_018636982.1 or WP_018637119.1 or WP_018640012.1 or WP_018640299.1 or WP_084692196.1.
- (R)-3-Hydroxyoctadecanoyl-[acyl-carrier protein] => H2O + Trans-octadec-2-enoyl-[acyl-carrier protein] in the cytosol. 3-hydroxyacyl-[acyl-carrier-protein] dehydratase (n-C18:0) (EC 4.2.1.61), encoded by WP_018636947.1.
- H+ + NADPH + Trans-octadec-2-enoyl-[acyl-carrier protein] => NADP+ + Octadecanoyl-ACP (n-C18:0ACP) in the cytosol. Enoyl-[acyl-carrier-protein] reductase (NADPH) (n-C18:0) (EC 1.3.1.10), no gene assigned.
- Acyl carrier protein + ATP + Tetradecenoate (n-C14:1) => AMP + Diphosphate + Cis-tetradec-7-enoyl-[acyl-carrier protein] (n-C14:1) in the cytosol. Acyl-[acyl-carrier-protein] synthetase  (n-C14:1) (EC 6.2.1.20), encoded by WP_018640084.1 or WP_018640183.1.
- Acyl carrier protein + ATP + Hexadecanoate (n-C16:0) => AMP + Palmitoyl-ACP (n-C16:0ACP) + Diphosphate in the cytosol. Acyl-[acyl-carrier-protein] synthetase  (n-C16:0) (EC 6.2.1.20), encoded by WP_018640084.1 or WP_018640183.1.
- Acyl carrier protein + ATP + Hexadecenoate (n-C16:1) => AMP + Cis-hexadec-9-enoyl-[acyl-carrier protein] (n-C16:1) + Diphosphate in the cytosol. Acyl-[acyl-carrier-protein] synthetase  (n-C16:1), encoded by WP_018640084.1 or WP_018640183.1.
- Acyl carrier protein + ATP + Octadecenoate (n-C18:1) => AMP + Cis-octadec-11-enoyl-[acyl-carrier protein] (n-C18:1) + Diphosphate in the cytosol. Acyl-[acyl-carrier-protein] synthetase  (n-C18:1), encoded by WP_018640084.1 or WP_018640183.1.
- Acyl carrier protein + ATP + Octadecanoate (n-C18:0) => AMP + Octadecanoyl-ACP (n-C18:0ACP) + Diphosphate in the cytosol. Acyl-[acyl-carrier-protein] synthetase  (n-C18:0) (EC 6.2.1.20), encoded by WP_018640084.1 or WP_018640183.1.
- Acyl carrier protein + ATP + Dodecanoate (n-C12:0) => AMP + Dodecanoyl-ACP (n-C12:0ACP) + Diphosphate in the cytosol. Acyl-[acyl-carrier-protein] synthetase  (n-C12:0) (EC 6.2.1.), encoded by WP_018640084.1 or WP_018640183.1.
- Dodecanoyl-ACP (n-C12:0ACP) + H+ + Malonyl-[acyl-carrier protein] => 3-Oxotetradecanoyl-[acyl-carrier protein] + Acyl carrier protein + CO2 in the cytosol. 3-oxoacyl-[acyl-carrier-protein] synthase (n-C14:0) (EC 2.3.1.86), encoded by WP_018635199.1 or WP_018638250.1 or WP_018639465.1 or WP_084692218.1.
- 3-Oxotetradecanoyl-[acyl-carrier protein] + H+ + NADPH <=> (R)-3-Hydroxytetradecanoyl-[acyl-carrier protein] + NADP+ in the cytosol. 3-oxoacyl-[acyl-carrier-protein] reductase (n-C14:0) (EC 2.3.1.86), encoded by WP_018636982.1 or WP_018637119.1 or WP_018640012.1 or WP_018640299.1 or WP_084692196.1.
- (R)-3-Hydroxytetradecanoyl-[acyl-carrier protein] => H2O + Trans-Tetradec-2-enoyl-[acyl-carrier protein] in the cytosol. 3-hydroxyacyl-[acyl-carrier-protein] dehydratase (n-C14:0) (EC 4.2.1.59), encoded by WP_018636947.1.
- H+ + NADH + Trans-Tetradec-2-enoyl-[acyl-carrier protein] => Myristoyl-ACP (n-C14:0ACP) + NAD+ in the cytosol. Enoyl-[acyl-carrier-protein] reductase (NADH) (n-C14:0) (EC 2.3.1.-), no gene assigned.
- Acyl carrier protein + ATP + Decanoate (n-C10:0) => AMP + Decanoyl-ACP (n-C10:0ACP) + Diphosphate in the cytosol. Acyl-[acyl-carrier-protein] synthetase  (n-C10:0) (EC 6.2.1.20), encoded by WP_018640084.1 or WP_018640183.1.
- Decanoyl-ACP (n-C10:0ACP) + H+ + Malonyl-[acyl-carrier protein] => 3-Oxododecanoyl-[acyl-carrier protein] + Acyl carrier protein + CO2 in the cytosol. 3-oxoacyl-[acyl-carrier-protein] synthase (n-C12:0) (EC 2.3.1.86), encoded by WP_018635199.1 or WP_018638250.1 or WP_018639465.1 or WP_084692218.1.
- 3-Oxododecanoyl-[acyl-carrier protein] + H+ + NADPH <=> (R)-3-Hydroxydodecanoyl-[acyl-carrier protein] + NADP+ in the cytosol. 3-oxoacyl-[acyl-carrier-protein] reductase (n-C12:0) (EC 2.3.1.86), encoded by WP_018636982.1 or WP_018637119.1 or WP_018640012.1 or WP_018640299.1 or WP_084692196.1.
- Acyl carrier protein + ATP + Octanoate (n-C8:0) => AMP + Octanoyl-ACP (n-C8:0ACP) + Diphosphate in the cytosol. Acyl-[acyl-carrier-protein] synthetase  (n-C8:0) (EC 6.2.1.), encoded by WP_018640084.1 or WP_018640183.1.
- 2 D-Alanine + ATP <=> ADP + D-Alanyl-D-alanine + H+ + Phosphate in the cytosol. D-alanine-D-alanine ligase (reversible) (EC 6.3.2.4), encoded by WP_018639973.1 or WP_018640617.1 or WP_026311626.1.
- D-Alanyl-D-alanine + ATP + UDP-N-acetylmuramoyl-L-alanyl-D-gamma-glutamyl-meso-2,6-diaminopimelate => ADP + H+ + Phosphate + UDP-N-acetylmuramoyl-L-alanyl-D-glutamyl-meso-2,6-diaminopimeloyl-D-alanyl-D-alanine in the cytosol. UDP-N-acetylmuramoyl-L-alanyl-D-glutamyl-meso-2,6-diaminopimeloyl-D-alanyl-D-alanine synthetase (EC 6.3.2.10), encoded by WP_018635007.1.
- Undecaprenyl phosphate + UDP-N-acetylmuramoyl-L-alanyl-D-glutamyl-meso-2,6-diaminopimeloyl-D-alanyl-D-alanine => Undecaprenyl-diphospho-N-acetylmuramoyl-L-alanyl-D-glutamyl-meso-2,6-diaminopimeloyl-D-alanyl-D-alanine + UMP in the cytosol. Phospho-N-acetylmuramoyl-pentapeptide-transferase (meso-2,6-diaminopimelate) (EC 2.7.8.13), encoded by WP_018635008.1.
- UDP-N-acetyl-D-glucosamine + Undecaprenyl-diphospho-N-acetylmuramoyl-L-alanyl-D-glutamyl-meso-2,6-diaminopimeloyl-D-alanyl-D-alanine => H+ + Undecaprenyl-diphospho-N-acetylmuramoyl-(N-acetylglucosamine)-L-ala-D-glu-meso-2,6-diaminopimeloyl-D-ala-D-ala + UDP in the cytosol. UDP-N-acetylglucosamine-N-acetylmuramyl-(pentapeptide)pyrophosphoryl-undecaprenol N-acetylglucosamine transferase (EC 2.4.1.227), encoded by WP_026310605.1.
- ATP [cytosol] + CoA [cytosol] + Decanoate (n-C10:0) [periplasm] + H+ [periplasm] => AMP [cytosol] + Decanoyl-CoA (n-C10:0CoA) [cytosol] + H+ [cytosol] + Diphosphate [cytosol]. Fatty-acid-CoA ligase (decanoate transport via vectoral Co-A coupling), encoded by WP_018635193.1 or WP_018636065.1 or WP_018637460.1 or WP_018637468.1 or WP_018637470.1 or WP_018637905.1 or WP_035739720.1 or WP_063820909.1.
- Decanoyl-CoA (n-C10:0CoA) + H2O => CoA + Decanoate (n-C10:0) + H+ in the cytosol. Fatty-acid-CoA thioesterase (decanoate) (EC 3.1.2.2), encoded by WP_035742669.1.
- ATP [cytosol] + CoA [cytosol] + Dodecanoate (n-C12:0) [periplasm] + H+ [periplasm] => AMP [cytosol] + Dodecanoyl-CoA (n-C12:0CoA) [cytosol] + H+ [cytosol] + Diphosphate [cytosol]. Fatty-acid-CoA ligase (dodecanoate transport via vectoral Co-A coupling), encoded by WP_018635193.1 or WP_018636065.1 or WP_018637460.1 or WP_018637468.1 or WP_018637470.1 or WP_018637905.1 or WP_035739720.1 or WP_063820909.1.
- Dodecanoyl-CoA (n-C12:0CoA) + H2O => CoA + Dodecanoate (n-C12:0) + H+ in the cytosol. Fatty-acid-CoA thioesterase (dodecanoate) (EC 3.1.2.2), encoded by WP_035742669.1.
- ATP [cytosol] + CoA [cytosol] + H+ [periplasm] + Tetradecanoate (n-C14:0) [periplasm] => AMP [cytosol] + H+ [cytosol] + Diphosphate [cytosol] + Tetradecanoyl-CoA (n-C14:0CoA) [cytosol]. Fatty-acid-CoA ligase (tetradecanoate transport via vectoral Co-A coupling), encoded by WP_018635193.1 or WP_018636065.1 or WP_018637460.1 or WP_018637468.1 or WP_018637470.1 or WP_018637905.1 or WP_035739720.1 or WP_063820909.1.
- H2O + Tetradecanoyl-CoA (n-C14:0CoA) => CoA + H+ + Tetradecanoate (n-C14:0) in the cytosol. Fatty-acid-CoA thioesterase (tetradecanoate) (EC 3.1.2.2), encoded by WP_018640486.1 or WP_035742669.1.
- ATP [cytosol] + CoA [cytosol] + H+ [periplasm] + Tetradecenoate (n-C14:1) [periplasm] => AMP [cytosol] + H+ [cytosol] + Diphosphate [cytosol] + Tetradecenoyl-CoA (n-C14:1CoA) [cytosol]. Fatty-acid-CoA ligase (tetradecenoate transport via vectoral Co-A coupling), encoded by WP_018635193.1 or WP_018636065.1 or WP_018637468.1 or WP_018637470.1 or WP_018637905.1 or WP_035739720.1 or WP_063820909.1.
- H2O + Tetradecenoyl-CoA (n-C14:1CoA) => CoA + H+ + Tetradecenoate (n-C14:1) in the cytosol. Fatty-acid-CoA thioesterase (tetradecenoate), encoded by WP_035742669.1.
- ATP [cytosol] + CoA [cytosol] + H+ [periplasm] + Hexadecanoate (n-C16:0) [periplasm] => AMP [cytosol] + H+ [cytosol] + Palmitoyl-CoA (n-C16:0CoA) [cytosol] + Diphosphate [cytosol]. Fatty-acid-CoA ligase (hexadecanoate transport via vectoral Co-A coupling), encoded by WP_018635193.1 or WP_018636065.1 or WP_018637460.1 or WP_018637468.1 or WP_018637470.1 or WP_018637905.1 or WP_035739720.1 or WP_063820909.1.
- H2O + Palmitoyl-CoA (n-C16:0CoA) => CoA + H+ + Hexadecanoate (n-C16:0) in the cytosol. Fatty-acid-CoA thioesterase (hexadecanoate) (EC 3.1.2.22), encoded by WP_018640486.1 or WP_035742669.1.
- ATP [cytosol] + CoA [cytosol] + H+ [periplasm] + Hexadecenoate (n-C16:1) [periplasm] => AMP [cytosol] + H+ [cytosol] + Hexadecenoyl-CoA (n-C16:1CoA) [cytosol] + Diphosphate [cytosol]. Fatty-acid-CoA ligase (hexadecenoate transport via vectoral Co-A coupling), encoded by WP_018635193.1 or WP_018636065.1 or WP_018637468.1 or WP_018637470.1 or WP_018637905.1 or WP_035739720.1 or WP_063820909.1.
- H2O + Hexadecenoyl-CoA (n-C16:1CoA) => CoA + H+ + Hexadecenoate (n-C16:1) in the cytosol. Fatty-acid-CoA thioesterase (hexadecenoate), encoded by WP_035742669.1.
- ATP [cytosol] + CoA [cytosol] + H+ [periplasm] + Octadecanoate (n-C18:0) [periplasm] => AMP [cytosol] + H+ [cytosol] + Diphosphate [cytosol] + Stearoyl-CoA (n-C18:0CoA) [cytosol]. Fatty-acid-CoA ligase (octadecanoate transport via vectoral Co-A coupling), encoded by WP_018635193.1 or WP_018636065.1 or WP_018637468.1 or WP_018637470.1 or WP_018637905.1 or WP_035739720.1 or WP_063820909.1.
- H2O + Stearoyl-CoA (n-C18:0CoA) => CoA + H+ + Octadecanoate (n-C18:0) in the cytosol. Fatty-acid-CoA thioesterase (octadecanoate) (EC 3.1.2.2), encoded by WP_018640486.1 or WP_035742669.1.
- ATP [cytosol] + CoA [cytosol] + H+ [periplasm] + Octadecenoate (n-C18:1) [periplasm] => AMP [cytosol] + H+ [cytosol] + Octadecenoyl-CoA (n-C18:1CoA) [cytosol] + Diphosphate [cytosol]. Fatty-acid-CoA ligase (octadecenoate transport via vectoral Co-A coupling), encoded by WP_018635193.1 or WP_018636065.1 or WP_018637468.1 or WP_018637470.1 or WP_018637905.1 or WP_035739720.1 or WP_063820909.1.
- H2O + Octadecenoyl-CoA (n-C18:1CoA) => CoA + H+ + Octadecenoate (n-C18:1) in the cytosol. Fatty-acid-CoA thioesterase (octadecenoate), encoded by WP_035742669.1.
- ATP [cytosol] + CoA [cytosol] + H+ [periplasm] + Hexanoate (n-C6:0) [periplasm] => AMP [cytosol] + H+ [cytosol] + Hexanoyl-CoA (n-C6:0CoA) [cytosol] + Diphosphate [cytosol]. Fatty-acid-CoA ligase (hexanoate transport via vectoral Co-A coupling), encoded by WP_018635193.1 or WP_018636065.1 or WP_018637460.1 or WP_018637468.1 or WP_018637470.1 or WP_018637905.1 or WP_035739720.1 or WP_063820909.1.
- H2O + Hexanoyl-CoA (n-C6:0CoA) => CoA + H+ + Hexanoate (n-C6:0) in the cytosol. Fatty-acid-CoA thioesterase (hexanoate), encoded by WP_035742669.1.
- ATP [cytosol] + CoA [cytosol] + H+ [periplasm] + Octanoate (n-C8:0) [periplasm] => AMP [cytosol] + H+ [cytosol] + Octanoyl-CoA (n-C8:0CoA) [cytosol] + Diphosphate [cytosol]. Fatty-acid-CoA ligase (octanoate transport via vectoral Co-A coupling), encoded by WP_018635193.1 or WP_018636065.1 or WP_018637460.1 or WP_018637468.1 or WP_018637470.1 or WP_018637905.1 or WP_035739720.1 or WP_063820909.1.
- H2O + Octanoyl-CoA (n-C8:0CoA) => CoA + H+ + Octanoate (n-C8:0) in the cytosol. Fatty-acid-CoA thioesterase (octanoate), encoded by WP_035742669.1.
- Acetyl-CoA + D-Glucosamine 1-phosphate => N-Acetyl-D-glucosamine 1-phosphate + CoA + H+ in the cytosol. Glucosamine-1-phosphate N-acetyltransferase (EC 2.3.1.157), encoded by WP_084691943.1.
- N-Acetyl-D-glucosamine 1-phosphate + H+ + UTP => Diphosphate + UDP-N-acetyl-D-glucosamine in the cytosol. UDP-N-acetylglucosamine diphosphorylase (EC 2.7.7.23), encoded by WP_084691943.1.
- Phosphoenolpyruvate + UDP-N-acetyl-D-glucosamine => Phosphate + UDP-N-acetyl-3-O-(1-carboxyvinyl)-D-glucosamine in the cytosol. UDP-N-acetylglucosamine 1-carboxyvinyltransferase (EC 2.5.1.7), encoded by WP_018640574.1 or WP_035742134.1.
- H+ + NADPH + UDP-N-acetyl-3-O-(1-carboxyvinyl)-D-glucosamine => NADP+ + UDP-N-acetylmuramate in the cytosol. UDP-N-acetylenolpyruvoylglucosamine reductase (EC 1.3.1.98), no gene assigned.
- L-Alanine + ATP + UDP-N-acetylmuramate => ADP + H+ + Phosphate + UDP-N-acetylmuramoyl-L-alanine in the cytosol. UDP-N-acetylmuramoyl-L-alanine synthetase (EC 6.3.2.8), encoded by WP_018635012.1.
- ATP + D-Glutamate + UDP-N-acetylmuramoyl-L-alanine => ADP + H+ + Phosphate + UDP-N-acetylmuramoyl-L-alanyl-D-glutamate in the cytosol. UDP-N-acetylmuramoyl-L-alanyl-D-glutamate synthetase (EC 6.3.2.9), encoded by WP_018635009.1.
- Meso-2,6-Diaminoheptanedioate + ATP + UDP-N-acetylmuramoyl-L-alanyl-D-glutamate => ADP + H+ + Phosphate + UDP-N-acetylmuramoyl-L-alanyl-D-gamma-glutamyl-meso-2,6-diaminopimelate in the cytosol. UDP-N-acetylmuramoyl-L-alanyl-D-glutamyl-meso-2,6-diaminopimelate synthetase (EC 6.3.2.13), encoded by WP_018635006.1 or WP_026311372.1.
- CTP + D-Glucose 1-phosphate + H+ <=> Diphosphate + CDP-glucose in the cytosol. Alpha-D-glucose cytidylyltransferase (EC 2.7.7.33), encoded by WP_018634716.1.
- CDP-glucose => H2O + CDP-4-dehydro-6-deoxy-D-glucose in the cytosol. CDP glucose 4 6 dehydratase (EC 4.2.1.45), no gene assigned.
- H+ + NADH + CDP-4-dehydro-6-deoxy-D-glucose => H2O + NAD+ + CDP-4-dehydro-3-6-dideoxy-D-glucose in the cytosol. CDP 4 dehydro 6 deoxyglucose reductase, no gene assigned.
- H+ + NADH + CDP-4-dehydro-3-6-dideoxy-D-glucose => NAD+ + CDP-abequose in the cytosol. CDP abequose synthase, no gene assigned.
- CDP-abequose + Undecaprenyl diphosphate galactose-rhamnose-mannose => CDP + H+ + Undecaprenyl diphosphate galactose-rhamnose-mannose-abequose in the cytosol. Abequosyl transferase, no gene assigned.
- Acetyl-CoA + Undecaprenyl diphosphate galactose-rhamnose-mannose-abequose => CoA + Undecaprenyl diphosphate galactose-rhamnose-mannose-abequose-acetyl in the cytosol. O-antigen Acetyl-Transferase, no gene assigned.
- DTTP + D-Glucose 1-phosphate + H+ => DTDPglucose + Diphosphate in the cytosol. Glucose-1-phosphate thymidylyltransferase (EC 2.7.7.24), encoded by WP_018634678.1 or WP_018634716.1 or WP_026310680.1.
- DTDPglucose => DTDP-4-dehydro-6-deoxy-D-glucose + H2O in the cytosol. DTDPglucose 4,6-dehydratase (EC 4.2.1.46), encoded by WP_018637562.1 or WP_018640388.1 or WP_026310867.1 or WP_051102504.1.
- DTDP-4-dehydro-6-deoxy-D-glucose => DTDP-4-dehydro-6-deoxy-L-mannose in the cytosol. DTDP-4-dehydrorhamnose 3,5-epimerase (EC 5.1.3.13), encoded by WP_018634468.1 or WP_018634727.1.
- DTDP-4-dehydro-6-deoxy-L-mannose + H+ + NADPH => DTDP-L-rhamnose + NADP+ in the cytosol. DTDP-4-dehydrorhamnose reductase (EC 1.1.1.133), encoded by WP_018634898.1 or WP_026310697.1.
- DTDP-L-rhamnose + Undecaprenyl diphosphate galactose => DTDP + H+ + Undecaprenyl diphosphate galactose-rhamnose in the cytosol. Rhamnosyl transferase, no gene assigned.
- GDP-D-mannose + Undecaprenyl diphosphate galactose-rhamnose => GDP + H+ + Undecaprenyl diphosphate galactose-rhamnose-mannose in the cytosol. Mannosyl transferase, no gene assigned.
- D-Glucose 1-phosphate + H+ + UTP => Diphosphate + UDPglucose in the cytosol. UTP-glucose-1-phosphate uridylyltransferase (irreversible) (EC 2.7.7.9), encoded by WP_018634742.1.
- H2O + 2 NAD+ + UDPglucose => 3 H+ + 2 NADH + UDP-D-glucuronate in the cytosol. UDPglucose 6-dehydrogenase (EC 1.1.1.22), encoded by WP_026310960.1 or WP_035740029.1 or WP_035740856.1.
- D-Fructose 6-phosphate + L-Glutamine => D-Glucosamine 6-phosphate + L-Glutamate in the cytosol. Glutamine-fructose-6-phosphate transaminase (EC 2.6.1.16), encoded by WP_018636232.1 or WP_018639992.1 or WP_026311261.1.
- D-Glucosamine 1-phosphate <=> D-Glucosamine 6-phosphate in the cytosol. Phosphoglucosamine mutase (EC 5.4.2.10), encoded by WP_018634872.1.
- D-Glutamate <=> L-Glutamate in the cytosol. Glutamate racemase (EC 5.1.1.3), encoded by WP_026311480.1.
- GDP + H+ + D-Mannose 1-phosphate => GDP-D-mannose + Phosphate in the cytosol. Mannose-1-phosphate guanylyltransferase (GDP) (EC 2.7.7.22), encoded by WP_018635378.1.
- GDP-D-mannose + H2O => GDP + H+ + D-Mannose in the cytosol. GDP-mannose mannosyl hydrolase, encoded by WP_018637735.1.
- H2O + 1D-myo-Inositol 1-phosphate => Myo-Inositol + Phosphate in the cytosol. Myo-inositol 1-phosphatase (EC 3.1.3.25), encoded by WP_018634900.1 or WP_018638077.1.
- H2O + Undecaprenyl diphosphate => H+ + Phosphate + Undecaprenyl phosphate in the cytosol. Undecaprenyl-diphosphatase, encoded by WP_018636506.1 or WP_018636620.1 or WP_018639061.1 or WP_018639964.1.
- 2 H+ + Undecaprenyl phosphate + UDPgalactose => UMP + Undecaprenyl diphosphate galactose in the cytosol. Undecaprenol-phosphate galactosephosphotransferase, no gene assigned.